Cellulose degradation in Polytolypa hystricis UAMH7299

Class: Glycan metabolism. Proteins placed by automatic annotation (unreviewed entries).

Other members. Genes: AJ80_09832 (A0A2B7WIE6), AJ80_04563 (A0A2B7Y9H6), AJ80_03405 (A0A2B7YIT6), AJ80_01074 (A0A2B7Z1W5), AJ80_00541 (A0A2B7Z3E3)
